A KEGG organism pathway
Organism: Methylovorus sp. MP688 (Prokaryotes > Bacteria > Betaproteobacteria > Methylovorus)
Derived from the reference map by orthology, which does not show that the pathway is active here.

Genes
* fAA1 (MPQ_1962): long-chain-fatty-acid--CoA ligase-related protein [K01897; EC 6.2.1.3]
* MPQ_2559: AMP-dependent synthetase and ligase [K01897; EC 6.2.1.3]
* icd (MPQ_0615): Isocitrate dehydrogenase (NADP(+)) [K00031; EC 1.1.1.42]
* katE (MPQ_0554): Catalase [K03781; EC 1.11.1.6]
* MPQ_2149: Catalase [K03781; EC 1.11.1.6]
* MPQ_2614: Catalase domain protein [K03781; EC 1.11.1.6]
* sodC (MPQ_1043): superoxide dismutase copper/zinc binding protein [K04565; EC 1.15.1.1]
* sodA (MPQ_0182): Superoxide dismutase [K04564; EC 1.15.1.1]

This pathway is Peroxisome - Methylovorus sp. MP688.
KEGG pathway mep04146
Class: Cellular Processes > Transport and catabolism

Peroxisomes are essential organelles that play a key role in redox signalling and lipid homeostasis. They contribute to many crucial metabolic processes such as fatty acid oxidation, biosynthesis of ether lipids and free radical detoxification. The biogenesis of peroxisomes starts with the early peroxins PEX3, PEX16 and PEX19 and proceeds via several steps. The import of membrane proteins into peroxisomes needs PEX19 for recognition, targeting and insertion via docking at PEX3. Matrix proteins in the cytosol are recognized by peroxisomal targeting signals (PTS) and transported to the docking complex at the peroxisomal membrane. Peroxisomes' deficiencies lead to severe and often fatal inherited peroxisomal disorders (PD). PDs are usually classified in two groups. The first group is disorders of peroxisome biogenesis which include Zellweger syndrome, and the second group is single peroxisomal enzyme deficiencies.
